# Riboflavin metabolism - Myotis yumanensis (Yuma myotis)
KEGG pathway myum00740
Organism: Myotis yumanensis (Yuma myotis) (Eukaryotes > Animals > Mammals > Chiroptera)
The steps and any description are KEGG's general ones. This genome's genes are matched to them by orthology.
Class: Metabolism > Metabolism of cofactors and vitamins

Reactions
* Riboflavin => FMN. ATP + Riboflavin <=> ADP + FMN (R00549, EC 2.7.1.26). Catalysed by riboflavin kinase: RFK (139021174).
* FMN => FAD. ATP + FMN <=> Diphosphate + FAD (R00161, EC 2.7.7.2). Catalysed by FAD synthetase: FLAD1 (138995737).
* FMN => Riboflavin. FMN + H2O <=> Riboflavin + Orthophosphate (R00548, EC 3.1.3.2). Catalysed by tartrate-resistant acid phosphatase type 5: ACP5 (139010970); lysosomal acid phosphatase: ACP2 (139018925).
* Riboflavin => Reduced riboflavin. Reduced riboflavin + NADP+ <=> Riboflavin + NADPH + H+ (R05707, EC 1.5.1.30). Catalysed by biliverdin reductase / flavin reductase: BLVRB (138997034).
* FAD => FMN. FAD + H2O <=> AMP + FMN (R00160, EC 3.6.1.9). Catalysed by ectonucleotide pyrophosphatase/phosphodiesterase family member 1/3: ENPP3 (139012169), ENPP1 (139012170).
* FAD => FADH2. FAD + NADPH + H+ <=> FADH2 + NADP+ (R09520, EC 1.5.1.30). Catalysed by biliverdin reductase / flavin reductase: BLVRB.
